Organism: Solanum lycopersicum
Source: PlantRegMap
Method: promoter scan with the factor's binding motif, no further support

Genes with the motif in their promoter (145):
Solyc06g068400.2, Solyc02g069610.2, Solyc10g084870.1, Solyc02g070140.1, Solyc12g021350.1, Solyc12g055850.1, Solyc11g066240.1, Solyc01g106390.2, Solyc08g061190.1, Solyc02g032680.1, Solyc01g017570.1, Solyc07g008380.1, Solyc01g105340.2, Solyc08g081090.1, Solyc03g121430.1, Solyc06g072500.2, Solyc08g082280.2, PSK2, Solyc08g013910.2, Solyc10g054040.1, Solyc03g034110.2, Solyc05g054310.2, Solyc08g005130.1, Solyc00g105750.1, Solyc11g020180.1,
Solyc09g048980.2, Solyc08g008310.2, Solyc10g055080.1, Solyc07g025490.1, Solyc06g048610.2, Solyc07g053190.2, Solyc01g058120.1, Solyc02g079150.1, Solyc07g022780.2, Solyc01g107140.1, Solyc08g005940.1, PEPC2, Solyc04g056710.1, Solyc09g075380.1, Solyc04g025320.1, Solyc11g071510.1, Solyc04g045500.1, Solyc06g050900.2, Solyc05g053210.2, Solyc08g081080.2, Solyc10g080800.1, Solyc08g066760.2, Solyc09g009960.2, Solyc06g048550.1, Solyc09g015750.1,
Solyc10g084540.1, Solyc03g121750.1, Solyc01g091840.2, Solyc04g040050.1, Solyc12g009480.1, Solyc08g047960.1, Solyc10g080270.1, Solyc01g067750.2, Solyc12g056240.1, Solyc03g058200.1, Solyc06g005980.2, Solyc05g052190.2, psi14B, Solyc09g057760.2, Solyc09g090090.1, Solyc05g012700.2, Solyc08g023370.1, Solyc04g014590.1, Solyc10g078520.1, Solyc11g066560.1, Solyc07g006660.1, Solyc08g082450.2, Solyc05g050000.2, Solyc02g093490.2, Solyc05g054620.2,
Solyc02g030080.2, T12, Solyc06g054290.1, Solyc03g006930.1, Solyc03g071820.1, Solyc10g079810.1, Solyc07g019640.1, Solyc04g025640.1, Solyc03g034120.2, Solyc12g036070.1, Solyc01g017360.1, Solyc01g081020.1, Solyc05g014550.1, Solyc03g065190.1, Solyc07g007560.2, Solyc12g098940.1, Solyc10g083380.1, Solyc03g013300.1, Solyc10g055380.1, Solyc09g075290.2, Solyc09g014840.1, Solyc04g011570.2, Solyc07g040670.1, Solyc10g005970.1, Solyc07g066020.2,
Solyc08g060920.2, Solyc10g078470.1, Solyc01g079170.2, Solyc12g017600.1, Solyc01g049610.1, Solyc09g011780.2, Solyc02g069350.2, Solyc07g006070.1, Solyc11g005210.1, Solyc03g096800.2, Solyc01g034070.1, MED20, Solyc10g008530.1, Solyc00g019750.1, Solyc08g061620.1, Solyc12g014210.1, Solyc07g053850.2, Solyc04g014450.1, Solyc04g074980.2, Solyc10g047270.1, Solyc00g015720.1, Solyc01g065960.1, CTR4, Solyc10g018550.1, Solyc01g094870.1,
Solyc06g084320.1, Solyc10g084170.1, Solyc09g014850.2, Solyc00g167300.1, Solyc01g108760.1, Solyc12g040750.1, Solyc06g083160.1, Solyc01g095380.1, Solyc01g110460.2, Solyc08g006600.2, Solyc03g007890.2, Hsp20.0, Solyc04g082880.2, Solyc11g013280.1, Solyc05g014160.2, Solyc12g095890.1, Solyc01g010680.1, Solyc03g062920.1, Solyc02g085020.2, Solyc04g047880.1

Regulon: Solyc12g006800.1 targets
